Organism: Utricularia gibba
Source: MapMan bin assignment (PLAZA 5.0)

Pattern-triggered immunity (PTI) network (1):
unitig_21.g20449

Effector-triggered immunity (ETI) network (3):
unitig_0.g1164, unitig_32.g10772, unitig_37.g12163

Defense mechanisms (16):
unitig_32.g11239, unitig_748.g7224, unitig_748.g7209, unitig_26.g10201, unitig_749.g13461, unitig_699.g19338, unitig_26.g9507, unitig_32.g11237, unitig_37.g12786, unitig_22.g6550, unitig_748.g7722, unitig_32.g11238, unitig_746.g26796, unitig_0.g2323, unitig_52.g17383, unitig_22.g5598

MapMan bin: External stimuli response > pathogen
Identifier: 26.9
Parent bin: External stimuli response
Child terms with annotated genes: External stimuli response > pathogen > pattern-triggered immunity (PTI) network (1); External stimuli response > pathogen > effector-triggered immunity (ETI) network (3); External stimuli response > pathogen > defense mechanisms (16)
